Isopentenyl diphosphate biosynthesis via DXP pathway in Pontibacter oryzae

Class: Isoprenoid biosynthesis. Proteins placed by automatic annotation (unreviewed entries).

Sub-pathway: isopentenyl diphosphate from 1-deoxy-D-xylulose 5-phosphate
Step 1 of 6: 1-deoxy-D-xylulose-5-phosphate reductoisomerase (EC 1.1.1.267). Genes: dxr (D1627_14305, A0A399RYY7)
  2-C-methyl-D-erythritol 4-phosphate + NADP(+) = 1-deoxy-D-xylulose 5-phosphate + NADPH + H(+) [RHEA:13717]
Step 2 of 6: 2-C-methyl-D-erythritol 4-phosphate cytidylyltransferase (EC 2.7.7.60). Genes: ispD (D1627_11925, A0A399S4W8)
  2-C-methyl-D-erythritol 4-phosphate + CTP + H(+) = 4-CDP-2-C-methyl-D-erythritol + diphosphate [RHEA:13429]
Step 3 of 6: 4-(cytidine 5'-diphospho)-2-C-methyl-D-erythritol kinase (EC 2.7.1.148). Genes: ispE (D1627_18120, A0A399RP23)
  4-CDP-2-C-methyl-D-erythritol + ATP = 4-CDP-2-C-methyl-D-erythritol 2-phosphate + ADP + H(+) [RHEA:18437]
Step 4 of 6: 2-C-methyl-D-erythritol 2,4-cyclodiphosphate synthase (EC 4.6.1.12). Genes: ispF (D1627_12105, A0A399S3D8)
  4-CDP-2-C-methyl-D-erythritol 2-phosphate = 2-C-methyl-D-erythritol 2,4-cyclic diphosphate + CMP [RHEA:23864]
Step 5 of 6: (E)-4-hydroxy-3-methylbut-2-enyl-diphosphate synthase (flavodoxin) (EC 1.17.7.3); (E)-4-hydroxy-3-methylbut-2-enyl-diphosphate synthase (ferredoxin) (EC 1.17.7.1). Genes: ispG (D1627_06135, A0A399SC11)
  (2E)-4-hydroxy-3-methylbut-2-enyl diphosphate + oxidized [flavodoxin] + H2O + 2 H(+) = 2-C-methyl-D-erythritol 2,4-cyclic diphosphate + reduced [flavodoxin] [RHEA:43604]
  (2E)-4-hydroxy-3-methylbut-2-enyl diphosphate + 2 oxidized [2Fe-2S]-[ferredoxin] + H2O = 2-C-methyl-D-erythritol 2,4-cyclic diphosphate + 2 reduced [2Fe-2S]-[ferredoxin] + H(+) [RHEA:26119]
Step 6 of 6: 4-hydroxy-3-methylbut-2-enyl diphosphate reductase (EC 1.17.7.4). Genes: ispH (D1627_04085, A0A399SKN0), ispH (D1627_01580, A0A399SKU9)
  isopentenyl diphosphate + 2 oxidized [2Fe-2S]-[ferredoxin] + H2O = (2E)-4-hydroxy-3-methylbut-2-enyl diphosphate + 2 reduced [2Fe-2S]-[ferredoxin] + 2 H(+) [RHEA:24488]
  dimethylallyl diphosphate + 2 oxidized [2Fe-2S]-[ferredoxin] + H2O = (2E)-4-hydroxy-3-methylbut-2-enyl diphosphate + 2 reduced [2Fe-2S]-[ferredoxin] + 2 H(+) [RHEA:24825]
